Clusters of the STRING functional association network
Organism: Escherichia coli O157:H7 str. Sakai

Mixed, incl. Polyamine metabolic process, and Orn/Lys/Arg decarboxylase, N-terminal: ECs0124, ECs0125, ECs0188, ECs0720, ECs0721, ECs1872, ECs1873, ECs1874, ECs1875, ECs1876, ECs1877, ECs1878, ECs1879, ECs2048, ECs2132, ECs2288, ECs2289, ECs2290, ECs3520, ECs3521, ECs3522, ECs3523, ECs3524, ECs3525, ECs3812, ECs3814, ECs3841, ECs3955, ECs5099
Aminoacyl-tRNA synthetase, class I, conserved site, and Lysine-tRNA ligase, class II: ECs0029, ECs0196, ECs0680, ECs0710, ECs1013, ECs2346, ECs2586, ECs2920, ECs3278, ECs3762, ECs5111
Mixed, incl. Putrescine catabolic process, and Gamma-aminobutyric acid metabolic process: ECs1872, ECs1873, ECs1874, ECs1875, ECs1876, ECs1877, ECs1878, ECs1879, ECs2132, ECs3520, ECs3521, ECs3522, ECs3523, ECs3524, ECs3525
Gamma-aminobutyric acid metabolic process, and Lysine catabolic process: ECs1879, ECs2132, ECs3520, ECs3521, ECs3522, ECs3523, ECs3524, ECs3525
Putrescine catabolic process: ECs1874, ECs1875, ECs1876, ECs1877, ECs1878
Polyamine biosynthesis, and Orn/Lys/Arg decarboxylase, N-terminal: ECs0124, ECs0125, ECs0188, ECs0720, ECs0721, ECs2048, ECs3812, ECs3814, ECs3841, ECs3955, ECs5099
Polyamine biosynthesis, and Ornithine decarboxylase activity: ECs0124, ECs0125, ECs0720, ECs0721, ECs3812, ECs3841
Aminoacyl-tRNA synthetase, class Ia, anticodon-binding: ECs0029, ECs0196, ECs0680, ECs2586, ECs2920
Arginine catabolic process to glutamate: ECs2450, ECs2451, ECs2452, ECs2453, ECs2454
Oxidative phosphorylation: ECs0482, ECs0483, ECs0484, ECs0485, ECs0486, ECs0768, ECs0769, ECs0971, ECs0972, ECs1134, ECs1135, ECs1487, ECs2000, ECs3160, ECs3161, ECs3162, ECs3163, ECs3164, ECs3165, ECs3166, ECs3167, ECs3168, ECs3169, ECs3170, ECs3171, ECs3172, ECs3428, ECs4673, ECs4674, ECs4675, ECs4676, ECs4677, ECs4678, ECs4679, ECs4680, ECs4681, ECs5204
Oxidative phosphorylation: ECs0482, ECs0483, ECs0484, ECs0485, ECs0486, ECs1487, ECs2000, ECs3160, ECs3161, ECs3162, ECs3163, ECs3164, ECs3165, ECs3166, ECs3167, ECs3168, ECs3169, ECs3170, ECs3171, ECs3172, ECs3428, ECs4673, ECs4674, ECs4675, ECs4676, ECs4677, ECs4678, ECs4679, ECs4680, ECs4681, ECs5204
Quinone, and Cytochrome bo3 ubiquinol oxidase activity: ECs0482, ECs0483, ECs0484, ECs0485, ECs0486, ECs1487, ECs2000, ECs3160, ECs3161, ECs3162, ECs3163, ECs3164, ECs3165, ECs3166, ECs3167, ECs3168, ECs3169, ECs3170, ECs3171, ECs3172, ECs3428
Quinone: ECs3160, ECs3161, ECs3162, ECs3163, ECs3164, ECs3165, ECs3166, ECs3167, ECs3168, ECs3169, ECs3171, ECs3172
Cytochrome bo3 ubiquinol oxidase activity: ECs0482, ECs0483, ECs0484, ECs0485, ECs0486
ATP synthesis: ECs4673, ECs4674, ECs4675, ECs4676, ECs4677, ECs4678, ECs4679, ECs4680
Aerobic electron transport chain, and Type 1 protein exporter: ECs0768, ECs0769, ECs0971, ECs0972, ECs1134, ECs1135
Formate metabolic process, and NADH dehydrogenase (ubiquinone) activity: ECs3343, ECs3344, ECs3345, ECs3346, ECs3347, ECs3348, ECs3349, ECs3350, ECs3351, ECs3352, ECs3569, ECs3573, ECs3574, ECs3575, ECs3576, ECs3577, ECs3578, ECs3579, ECs3580, ECs3581, ECs5061
Mixed, incl. Formate dehydrogenase complex, and Glucose catabolic process: ECs3569, ECs3573, ECs3574, ECs3575, ECs3576, ECs3577, ECs3578, ECs3579, ECs3580, ECs3581, ECs5061
Glucose catabolic process, and Formate dehydrogenase complex: ECs3575, ECs3576, ECs3577, ECs3578, ECs3579, ECs3580
Glucose catabolic process, and Formate dehydrogenase complex: ECs3344, ECs3345, ECs3347, ECs3348, ECs3349, ECs3351
Oxidoreductase activity, acting on hydrogen as donor, and Protein maturation: ECs1128, ECs1129, ECs1130, ECs1131, ECs1132, ECs1133, ECs3568, ECs3582, ECs3583, ECs3584, ECs3585, ECs3586, ECs3875, ECs3876, ECs3877, ECs3878, ECs3879, ECs3880, ECs3881, ECs3882
Mixed, incl. Oxidoreductase activity, acting on hydrogen as donor, and Peptidase A31, hydrogenase expression/formation protein: ECs1128, ECs1129, ECs1130, ECs1131, ECs1132, ECs1133, ECs3875, ECs3876, ECs3877, ECs3878, ECs3879, ECs3880, ECs3881, ECs3882
Threonyl/alanyl tRNA synthetase, SAD, and Class I and II aminoacyl-tRNA synthetase, tRNA-binding arm: ECs0588, ECs0978, ECs2426, ECs3554, ECs5235
Hydrogenase (acceptor) activity, and Peptidase A31, hydrogenase expression/formation protein: ECs3877, ECs3878, ECs3879, ECs3880, ECs3881, ECs3882
Ferredoxin hydrogenase activity, and Peptidase A31, hydrogenase expression/formation protein: ECs1128, ECs1129, ECs1130, ECs1131, ECs1133
GTPase complex, and ATPase complex: ECs3582, ECs3583, ECs3584, ECs3585, ECs3586
Mixed, incl. Anaerobic respiration, and Cytochrome complex assembly: ECs0979, ECs0980, ECs0981, ECs1147, ECs1148, ECs1149, ECs1150, ECs1151, ECs1152, ECs1153, ECs2078, ECs2079, ECs2080, ECs2293, ECs2294, ECs2295, ECs2296, ECs2297, ECs2470, ECs2582, ECs2583, ECs3083, ECs3084, ECs3085, ECs3086, ECs3087, ECs3088, ECs3089, ECs3090, ECs3091, ECs3092, ECs3093, ECs3094, ECs3095, ECs3096, ECs3097, ECs3382, ECs3383, ECs3384, ECs4436, ECs4467, ECs4468, ECs4817, ECs4818, ECs4819, ECs4820, ECs4821, ECs5052, ECs5053, ECs5054, ECs5055, ECs5056, ECs5057, ECs5058
Mixed, incl. Cytochrome complex assembly, and Multiheme cytochrome superfamily: ECs1147, ECs1148, ECs1149, ECs1150, ECs1151, ECs1152, ECs1153, ECs2582, ECs2583, ECs3083, ECs3084, ECs3085, ECs3086, ECs3087, ECs3088, ECs3089, ECs3090, ECs3091, ECs3092, ECs3093, ECs3094, ECs3095, ECs3096, ECs3097, ECs5052, ECs5053, ECs5054, ECs5055, ECs5056, ECs5057, ECs5058
Cytochrome complex assembly, and Multiheme cytochrome superfamily: ECs3083, ECs3084, ECs3085, ECs3086, ECs3087, ECs3088, ECs3089, ECs3090, ECs3091, ECs3092, ECs3093, ECs3094, ECs3095, ECs3096, ECs3097, ECs5052, ECs5053, ECs5054, ECs5055, ECs5056, ECs5057, ECs5058
Cytochrome complex assembly, and Multiheme cytochrome superfamily: ECs3083, ECs3084, ECs3085, ECs3086, ECs3087, ECs3088, ECs3089, ECs3090, ECs3091, ECs3092, ECs3093, ECs3094, ECs3095, ECs3096, ECs3097
Cytochrome c-type biogenesis: ECs3086, ECs3087, ECs3088, ECs3089, ECs3090
Mixed, incl. Multiheme cytochrome superfamily, and Signal sequence binding: ECs3091, ECs3092, ECs3093, ECs3094, ECs3095, ECs3096, ECs3097
Mixed, incl. Cytochrome c-heme linkage, and Multiheme cytochrome superfamily: ECs5052, ECs5053, ECs5054, ECs5055, ECs5056, ECs5057, ECs5058
Membrane-bound tetrahaem cytochrome TorC/YecK, and trimethylamine-N-oxide reductase (cytochrome c) activity: ECs1151, ECs1152, ECs1153, ECs2582, ECs2583
Mixed, incl. Dimethyl sulfoxide reductase activity, and Formate dehydrogenase (NAD+) activity: ECs0979, ECs0980, ECs0981, ECs2078, ECs2079, ECs2080, ECs2293, ECs2294, ECs2295, ECs2296, ECs2297, ECs2470, ECs3382, ECs3383, ECs3384, ECs4436, ECs4467, ECs4468, ECs4817, ECs4818, ECs4819, ECs4820, ECs4821
Dimethyl sulfoxide reductase activity, and Dimethylsulphoxide reductase, chain B: ECs0979, ECs0980, ECs0981, ECs2293, ECs2294, ECs2295, ECs2296, ECs2297, ECs3382, ECs3383, ECs3384
Periplasmic side of plasma membrane, and DMSO reductase anchor subunit (DmsC): ECs0979, ECs0980, ECs0981, ECs3382, ECs3383, ECs3384
Dimethyl sulfoxide reductase activity, and Tat proofreading chaperone DmsD-type: ECs2293, ECs2294, ECs2295, ECs2296, ECs2297
Mixed, incl. Formate dehydrogenase (NAD+) activity, and Translational readthrough: ECs2078, ECs2079, ECs2080, ECs2470, ECs4467, ECs4468, ECs4817, ECs4818, ECs4819, ECs4820, ECs4821
Formate dehydrogenase (NAD+) activity, and Formate dehydrogenase, transmembrane: ECs2078, ECs2079, ECs2080, ECs4818, ECs4819, ECs4820
